RNA polymerase in Urbifossiella limnaea ETA A1

Genome GCF_007747215.1 (Planctomycetota); 9 of 16 orthologous groups present.

- RpoA, DNA-directed RNA polymerase, alpha subunit/40 kD subunit (COG0202): ETAA1_RS10485 (WP_145237344.1, 333 aa), ETAA1_RS14860 (WP_238389446.1, 462 aa)
- RpoB, DNA-directed RNA polymerase, beta subunit/140 kD subunit (COG0085): ETAA1_RS11140 (WP_145237677.1, 1245 aa)
- RpoC, DNA-directed RNA polymerase, beta' subunit/160 kD subunit (COG0086): ETAA1_RS11145 (WP_145237680.1, 1466 aa)
- RpoD, DNA-directed RNA polymerase, sigma subunit (sigma70/sigma32) (COG0568): ETAA1_RS00475 (WP_145233334.1, 553 aa), ETAA1_RS05260 (WP_145234963.1, 338 aa), ETAA1_RS05435 (WP_145235029.1, 517 aa), ETAA1_RS16885 (WP_145240459.1, 257 aa), ETAA1_RS22225 (WP_145242389.1, 566 aa), ETAA1_RS25405 (WP_145243290.1, 264 aa), ETAA1_RS26470 (WP_145243635.1, 279 aa)
- RpoE, DNA-directed RNA polymerase specialized sigma subunit, sigma24 family (COG1595): ETAA1_RS00760 (WP_145233421.1, 199 aa), ETAA1_RS01005 (WP_202920572.1, 193 aa), ETAA1_RS01155 (WP_238389342.1, 175 aa), ETAA1_RS01165 (WP_145233554.1, 610 aa), ETAA1_RS03185 (WP_145234247.1, 191 aa), ETAA1_RS03445 (WP_145234327.1, 874 aa), ETAA1_RS03660 (WP_145234401.1, 203 aa), ETAA1_RS04845 (WP_145234812.1, 589 aa), ETAA1_RS05205 (WP_145234943.1, 494 aa), ETAA1_RS05500 (WP_145235049.1, 195 aa), ETAA1_RS05765 (WP_145235139.1, 167 aa), ETAA1_RS07080 (WP_145235597.1, 190 aa), ETAA1_RS07140 (WP_145235630.1, 212 aa), ETAA1_RS07535 (WP_238389390.1, 322 aa), ETAA1_RS07545 (WP_145235839.1, 211 aa), ETAA1_RS07845 (WP_202920740.1, 161 aa), ETAA1_RS08265 (WP_145236201.1, 172 aa), ETAA1_RS08370 (WP_145236257.1, 189 aa), ETAA1_RS09665 (WP_145236905.1, 197 aa), ETAA1_RS11035 (WP_202920823.1, 209 aa), ETAA1_RS11975 (WP_145238117.1, 217 aa), ETAA1_RS13295 (WP_145238838.1, 699 aa), ETAA1_RS13520 (WP_145238955.1, 196 aa), ETAA1_RS13915 (WP_145239181.1, 209 aa), ETAA1_RS14670 (WP_145239600.1, 201 aa), ETAA1_RS15210 (WP_238389450.1, 217 aa), ETAA1_RS15960 (WP_202920932.1, 191 aa), ETAA1_RS15990 (WP_145240133.1, 195 aa), ETAA1_RS16010 (WP_202920161.1, 657 aa), ETAA1_RS16060 (WP_145240158.1, 183 aa), ETAA1_RS16075 (WP_145240164.1, 186 aa), ETAA1_RS16130 (WP_145240183.1, 191 aa), ETAA1_RS16635 (WP_145240365.1, 158 aa), ETAA1_RS17055 (WP_145240521.1, 171 aa), ETAA1_RS17670 (WP_145240728.1, 217 aa), ETAA1_RS18195 (WP_145240930.1, 191 aa), ETAA1_RS18280 (WP_145240962.1, 207 aa), ETAA1_RS18755 (WP_145241130.1, 191 aa), ETAA1_RS19015 (WP_145241220.1, 631 aa), ETAA1_RS19075 (WP_145241239.1, 191 aa), ETAA1_RS19115 (WP_145241248.1, 191 aa), ETAA1_RS19185 (WP_145241277.1, 188 aa), ETAA1_RS19240 (WP_145241293.1, 183 aa), ETAA1_RS19895 (WP_145241530.1, 185 aa), ETAA1_RS20200 (WP_145241638.1, 837 aa), ETAA1_RS21650 (WP_145242181.1, 218 aa), ETAA1_RS21795 (WP_145242234.1, 708 aa), ETAA1_RS22195 (WP_145242377.1, 607 aa), ETAA1_RS22280 (WP_145242411.1, 213 aa), ETAA1_RS22580 (WP_145242521.1, 817 aa), ETAA1_RS22645 (WP_238389283.1, 198 aa), ETAA1_RS23275 (WP_145242771.1, 194 aa), ETAA1_RS23750 (WP_202920366.1, 198 aa), ETAA1_RS24005 (WP_145243025.1, 612 aa), ETAA1_RS24010 (WP_145243026.1, 632 aa), ETAA1_RS25080 (WP_145243230.1, 624 aa), ETAA1_RS25440 (WP_145243297.1, 680 aa), ETAA1_RS25740 (WP_202920405.1, 567 aa), ETAA1_RS26540 (WP_145243659.1, 584 aa), ETAA1_RS26840 (WP_145243713.1, 452 aa), ETAA1_RS27040 (WP_145243751.1, 196 aa), ETAA1_RS27135 (WP_145243769.1, 185 aa), ETAA1_RS27445 (WP_145244787.1, 163 aa), ETAA1_RS27495 (WP_315851282.1, 80 aa), ETAA1_RS27505 (WP_145243834.1, 188 aa), ETAA1_RS27895 (WP_145243902.1, 214 aa), ETAA1_RS28130 (WP_145243943.1, 185 aa), ETAA1_RS28210 (WP_145243957.1, 673 aa), ETAA1_RS28545 (WP_145244018.1, 437 aa), ETAA1_RS28750 (WP_145244055.1, 184 aa), ETAA1_RS28785 (WP_145244062.1, 204 aa), ETAA1_RS28910 (WP_145244086.1, 192 aa), ETAA1_RS29670 (WP_238389324.1, 195 aa), ETAA1_RS29870 (WP_145244260.1, 1625 aa), ETAA1_RS30400 (WP_145244358.1, 213 aa), ETAA1_RS30555 (WP_145244381.1, 170 aa), ETAA1_RS30575 (WP_145244383.1, 294 aa), ETAA1_RS30825 (WP_145244427.1, 196 aa), ETAA1_RS32335 (WP_202920363.1, 208 aa), ETAA1_RS32530 (WP_202920491.1, 202 aa), ETAA1_RS33155 (WP_145244790.1, 192 aa), ETAA1_RS33315 (WP_145234161.1, 586 aa), ETAA1_RS33335 (WP_145234547.1, 849 aa)
- RpoN, DNA-directed RNA polymerase specialized sigma subunit, sigma54 homolog (COG1508): ETAA1_RS12620 (WP_238389431.1, 512 aa)
- RpoZ, DNA-directed RNA polymerase, subunit K/omega (COG1758): ETAA1_RS21490 (WP_202920313.1, 103 aa)
- FliA, DNA-directed RNA polymerase specialized sigma subunit (COG1191): ETAA1_RS12500 (WP_145238420.1, 217 aa), ETAA1_RS22420 (WP_202920339.1, 262 aa)
- RPC10, DNA-directed RNA polymerase, subunit RPC12/RpoP, contains C4-type Zn-finger (COG1996): ETAA1_RS21475 (WP_145242115.1, 430 aa)
Not found in this genome: RpoE (COG3343), RpoEps (COG5503), RpoF (COG1460), RPB5 (COG2012), RPB7 (COG1095), RPB9 (COG1594), RPB11 (COG1761)
